A KEGG organism pathway
Organism: Methanosalsum zhilinae (Prokaryotes > Archaea > Methanobacteriota > Methanosalsum)
Projected from a reference pathway through KEGG orthologs, so not all of it need apply to this organism.

Reaction sequence 1 (genes listed for only part of it)
Step 1: Glycine + NAD+ => ADP-5-ethyl-4-methylthiazole-2-carboxylate. NAD+ + Glycine + Hydrogen sulfide <=> Nicotinamide + ADP-5-ethyl-4-methylthiazole-2-carboxylate + 3 H2O (R12026, EC 2.4.2.59). Catalysed by sulfide-dependent adenosine diphosphate thiazole synthase: Mzhil_1372.
Step 2: ADP-5-ethyl-4-methylthiazole-2-carboxylate => 2-(2-Carboxy-4-methylthiazol-5-yl)ethyl phosphate. Reaction R10711. No gene is listed for this step.
Step 3: New starting compound: Aminoimidazole ribotide => 4-Amino-2-methyl-5-(phosphooxymethyl)pyrimidine. Aminoimidazole ribotide + S-Adenosyl-L-methionine <=> 4-Amino-2-methyl-5-(phosphooxymethyl)pyrimidine + 5'-Deoxyadenosine + L-Methionine + Formate + CO (R03472, EC 4.1.99.17). Catalysed by phosphomethylpyrimidine synthase: Mzhil_0772, Mzhil_0066, Mzhil_1993.
Step 4: 4-Amino-2-methyl-5-(phosphooxymethyl)pyrimidine => 4-Amino-5-hydroxymethyl-2-methylpyrimidine diphosphate. ATP + 4-Amino-2-methyl-5-(phosphooxymethyl)pyrimidine <=> ADP + 4-Amino-5-hydroxymethyl-2-methylpyrimidine diphosphate (R04509, EC 2.7.4.7). Catalysed by hydroxymethylpyrimidine kinase / phosphomethylpyrimidine kinase / thiamine-phosphate diphosphorylase: Mzhil_1367.
Step 5: 4-Amino-5-hydroxymethyl-2-methylpyrimidine diphosphate + 2-(2-Carboxy-4-methylthiazol-5-yl)ethyl phosphate => Thiamin monophosphate. 4-Amino-5-hydroxymethyl-2-methylpyrimidine diphosphate + 2-(2-Carboxy-4-methylthiazol-5-yl)ethyl phosphate <=> Thiamin monophosphate + Diphosphate + CO2 (R10712, EC 2.5.1.3). Catalysed by hydroxymethylpyrimidine kinase / phosphomethylpyrimidine kinase / thiamine-phosphate diphosphorylase: Mzhil_1367; thiamine-phosphate diphosphorylase: Mzhil_1852.
Step 6: Thiamin monophosphate => Thiamin diphosphate. ATP + Thiamin monophosphate <=> ADP + Thiamin diphosphate (R00617, EC 2.7.4.16). Catalysed by thiamine-monophosphate kinase: Mzhil_0285.

Reaction sequence 2 (genes listed for only part of it)
Step 1: 5-(2-Hydroxyethyl)-4-methylthiazole => 4-Methyl-5-(2-phosphooxyethyl)thiazole. Reaction R04448. No gene is listed for this step.
Step 2: New starting compound: 4-Amino-5-hydroxymethyl-2-methylpyrimidine => 4-Amino-2-methyl-5-(phosphooxymethyl)pyrimidine. ATP + 4-Amino-5-hydroxymethyl-2-methylpyrimidine <=> ADP + 4-Amino-2-methyl-5-(phosphooxymethyl)pyrimidine (R03471, EC 2.7.1.49). Catalysed by hydroxymethylpyrimidine kinase / phosphomethylpyrimidine kinase / thiamine-phosphate diphosphorylase: Mzhil_1367.
Step 3: 4-Amino-2-methyl-5-(phosphooxymethyl)pyrimidine => 4-Amino-5-hydroxymethyl-2-methylpyrimidine diphosphate. Reaction R04509 (Mzhil_1367), as in step 4 of reaction sequence 1.
Step 4: 4-Amino-5-hydroxymethyl-2-methylpyrimidine diphosphate + 4-Methyl-5-(2-phosphooxyethyl)thiazole => Thiamin monophosphate. 4-Amino-5-hydroxymethyl-2-methylpyrimidine diphosphate + 4-Methyl-5-(2-phosphooxyethyl)thiazole <=> Diphosphate + Thiamin monophosphate (R03223, EC 2.5.1.3). Catalysed by hydroxymethylpyrimidine kinase / phosphomethylpyrimidine kinase / thiamine-phosphate diphosphorylase: Mzhil_1367; thiamine-phosphate diphosphorylase: Mzhil_1852.

Further reactions
  Adenylyl-[sulfur-carrier protein] => Thiocarboxy-[sulfur-carrier protein]. [Enzyme]-S-sulfanylcysteine + Adenylyl-[sulfur-carrier protein] + Reduced acceptor <=> AMP + Thiocarboxy-[sulfur-carrier protein] + [Enzyme]-cysteine + Acceptor (R07461, EC 2.8.1.4). Catalysed by tRNA uracil 4-sulfurtransferase: Mzhil_1630.
  Thiamin diphosphate => Thiamin triphosphate. Thiamin diphosphate + ADP <=> Thiamin triphosphate + AMP (R11319, EC 2.7.4.3). Catalysed by adenylate kinase: Mzhil_1205.
  [Enzyme]-cysteine + L-Cysteine => [Enzyme]-S-sulfanylcysteine. [Enzyme]-cysteine + L-Cysteine <=> [Enzyme]-S-sulfanylcysteine + L-Alanine (R07460, EC 2.8.1.7). Catalysed by cysteine desulfurase: Mzhil_1859.

This pathway is Thiamine metabolism - Methanosalsum zhilinae.
KEGG pathway mzh00730
Class: Metabolism > Metabolism of cofactors and vitamins

Modules complete in this genome
  Thiamine biosynthesis, archaea, AIR (+ NAD+) => TMP/TPP (M00896)
